Organism: Volvox carteri
Source: VcarteriCyc enzyme list, placed on PMN pathways by enzyme name (computationally predicted pathway/genome database)

Reaction steps:
1. pyruvate + NADH + H+ <=> (S)-lactate + NAD+ (EC 1.1.1.27)
   enzyme: lactate dehydrogenase, encoded by Vocar.0014s0122

Genes (1): Vocar.0014s0122

Pathway name: pyruvate fermentation to (S)-lactate

Identifier: PWY-5481
Synonyms: pyruvic acid fermentation to L-lactic acid
Pathway class: Pyruvate Fermentation to Lactate
Evidence in the reference record: computational

Summary (from the reference record of this pathway):
Pyruvate, the final product of glycolysis, is often converted to lactate in the absence of oxygen. The reaction helps the organism alleviate excess of reducing power in the form of NADH. The enzyme catalyzing this reaction, lactate dehydrogenase, is found in most organisms, including both prokaryotes and eukaryotes. Although there is evidence for protein with similarity to lactate dehydrogenase in Arabidopsis, the biochemical activity and biological importance of this enzyme has not been characterized in this species. But, there is evidence that lactose dehydrogenase transcripts are up-regulated in other plant species, such as tomato, under anoxic conditions. An accompanying rise in lactate dehydrogenase activity occurs under these conditions [PMID 9426593]. pyruvate, the final product of glycolysis, is often converted to lactate in the absence of oxygen. The reaction helps the organism alleviate excess of reducing power in the form of NADH. The enzyme catalyzing this reaction, lactate dehydrogenase, is found in most organisms, including both prokaryotes and eukaryotes.
